Organism: Magnolia biondii
Source: MapMan bin assignment (PLAZA 5.0)

Arginine decarboxylase (1):
MBI05_g16275_MAGBIO

Agmatine iminohydrolase (1):
MBI14_g16236_MAGBIO

MapMan bin: Polyamine metabolism > putrescine biosynthesis > plastidial/nuclear pathway
Identifier: 8.1.1
Parent bin: Polyamine metabolism > putrescine biosynthesis
Child terms with annotated genes: Polyamine metabolism > putrescine biosynthesis > plastidial/nuclear pathway > arginine decarboxylase (1); Polyamine metabolism > putrescine biosynthesis > plastidial/nuclear pathway > agmatine iminohydrolase (1)
